Photosynthesis > photophosphorylation > photosystem II > assembly > chaperone-like assembly factor (SCO2/CYO1)
Citrus clementina, MapMan bin assignment (PLAZA 5.0)

Identifier: 1.1.1.3.16
Parent bin: Photosynthesis > photophosphorylation > photosystem II > assembly

Genes assigned to this bin (1):
- LOC18034187 (protein disulfide-isomerase SCO2)
